Organism: Massiliimalia timonensis. Proteins placed by automatic annotation (unreviewed entries).

Other members. Genes: lspA (H8702_03995, A0A8J6TYQ2)

Pathway: lipoprotein biosynthesis (signal peptide cleavage) (protein modification) in Massiliimalia timonensis.
